Cofactor biosyntheses

Organism: Arachis duranensis
Source: Plant Reactome R-ADU-2867929

Inferred computationally, by protein orthology, from the curated rice pathway; names of forms and residue numbers follow that pathway's proteins.

Part of: Metabolism and regulation
Child pathways:
- Ascorbate biosynthesis
- Biotin biosynthesis II
- Chlorophyll a biosynthesis I
- Chlorophyll a biosynthesis II
- Chlorophyll cycle
- Flavin biosynthesis
- Folate polyglutamylation I
- Folate polyglutamylation II
- Gamma-glutamyl cycle
- Glutathione biosynthesis
- Glutathione redox reactions I
- Glutathione redox reactions II
- Methylerythritol phosphate pathway
- NAD biosynthesis I (from aspartate)
- Pantothenate and coenzyme A biosynthesis III
- Pantothenate biosynthesis I
- Pantothenate biosynthesis II
- Pantothenate biosynthesis III
- Phylloquinone biosynthesis
- Pyridoxal 5'-phosphate biosynthesis
- Pyridoxal 5'-phosphate salvage pathway
- Tetrahydrofolate biosynthesis I
- Tetrahydrofolate biosynthesis II
- Tetrapyrrole biosynthesis I
- Thiamine biosynthesis
- Vitamin E biosynthesis

Participating genes (sub-pathways included) (223): Aradu.01AIN, Aradu.02ZTY, Aradu.0HA70, Aradu.0J2J8, Aradu.0Q04D, Aradu.0W3IT, Aradu.195HY, Aradu.19RCR, Aradu.1AY41, Aradu.1E463, Aradu.1KH61, Aradu.22MJZ, Aradu.2NG9A, Aradu.2XF2V, Aradu.30Y6C, Aradu.348PZ, Aradu.3D0J6, Aradu.3D1M6, Aradu.3KC9W, Aradu.44CZN, Aradu.45B71, Aradu.45YV5, Aradu.46E12, Aradu.48NPB, Aradu.4H9L9, Aradu.4L1V9, Aradu.4U4LS, Aradu.54D5L, Aradu.579X4, Aradu.594KU, Aradu.5ID05, Aradu.5Q0IP, Aradu.5Q7U7, Aradu.5UA45, Aradu.5YM1J, Aradu.62RYC, Aradu.646B6, Aradu.68F0Q, Aradu.6NT7E, Aradu.6NU8A, Aradu.6UD07, Aradu.6WN2X, Aradu.76NWV, Aradu.7A5EJ, Aradu.7H8MA, Aradu.7J78G, Aradu.7K822, Aradu.7Z549, Aradu.7Z5VT, Aradu.81WR9, Aradu.82YHN, Aradu.86J72, Aradu.88W9J, Aradu.8A1C3, Aradu.8GA7D, Aradu.8LV0D, Aradu.98P27, Aradu.9H1HU, Aradu.9XQ5Q, Aradu.A1IUF, Aradu.A4FGM, Aradu.AI61T, Aradu.AXG3B, Aradu.AZF5J, Aradu.B29D3, Aradu.B4I2A, Aradu.B7Z5E, Aradu.B887K, Aradu.B8U61, Aradu.C0WZQ, Aradu.C665I, Aradu.C824H, Aradu.CF5Z2, Aradu.CH5FH, Aradu.CI747, Aradu.CL87R, Aradu.CQN7Q, Aradu.CR74A, Aradu.CV8C4, Aradu.E0DJP, Aradu.E1H3W, Aradu.E3A56, Aradu.E7IUF, Aradu.EF0RS, Aradu.EH7WC, Aradu.ELF2R, Aradu.F8VV9, Aradu.FFY3F, Aradu.FHF1N, Aradu.FJ6K3, Aradu.FPP6R, Aradu.FXP12, Aradu.GF4BH, Aradu.GF7HK, Aradu.GP6HQ, Aradu.H1QS5, Aradu.H3QTB, Aradu.HI72E, Aradu.HK1JB, Aradu.HK60X, Aradu.HKL1A, Aradu.HNV5C, Aradu.HQE7H, Aradu.HY4GA, Aradu.I4J3Q, Aradu.IEU80, Aradu.IRK1D, Aradu.IU67T, Aradu.J09QX, Aradu.J0PRI, Aradu.J13GP, Aradu.J4JB7, Aradu.J9X9E, Aradu.JB9TQ, Aradu.JNF3F, Aradu.JSU3S, Aradu.JVL5D, Aradu.JXM0I, Aradu.JY8JV, Aradu.K446Q, Aradu.K45PE, Aradu.K6EFY, Aradu.KJ2TW, Aradu.KJA6P, Aradu.KST3G, Aradu.L6TW0, Aradu.L7EUR, Aradu.LC10X, Aradu.LKT5N, Aradu.LSD9Y, Aradu.LT2J2, Aradu.M1AJQ, Aradu.M4TPQ, Aradu.M57XL, Aradu.MGZ8T, Aradu.MKZ2C, Aradu.MXB02, Aradu.N0DZS, Aradu.N3YJX, Aradu.N7MUQ, Aradu.NE65Q, Aradu.NH17S, Aradu.P0J2M, Aradu.P16S3, Aradu.P2KMP, Aradu.P56V8, Aradu.PKG5F, Aradu.Q64BX, Aradu.QG58S, Aradu.QKR9Q, Aradu.QPU63, Aradu.QX9N9, Aradu.QYZ18, Aradu.R1VD3, Aradu.R479P, Aradu.R49RV, Aradu.R659W, Aradu.RJ582, Aradu.S0JSG, Aradu.SDR3Z, Aradu.SI8I0, Aradu.SJ3F5, Aradu.SP6H0, Aradu.SP6L7, Aradu.SZ91T, Aradu.T193L, Aradu.T4CIQ, Aradu.T9X3T, Aradu.TH8FL, Aradu.TN0QL, Aradu.TR2FS, Aradu.UC19M, Aradu.UHZ65, Aradu.UM7TW, Aradu.V1H1X, Aradu.V2X4P, Aradu.V44AX, Aradu.V9MYQ, Aradu.VM6CH, Aradu.VM6LR, Aradu.VUI8Y, Aradu.VW3L1, Aradu.VZQ81, Aradu.W3BNI, Aradu.W4DF8, Aradu.W9084, Aradu.WP4K9, Aradu.X01B9, Aradu.X0HV8, Aradu.X1BH5, Aradu.X25GX, Aradu.X529F, Aradu.X9ETM, Aradu.XB89Z, Aradu.XE6L3, Aradu.XHV2S, Aradu.XL9EY, Aradu.XNJ7V, Aradu.XR1NY, Aradu.Y710Z, Aradu.YG7ID, Aradu.YGS39, Aradu.YU82F, Aradu.YX0T8, Aradu.YXH0F, Aradu.YY55G, Aradu.Z0A84, Aradu.Z0VUN, Aradu.Z1LDR, Aradu.Z6FTT, Aradu.Z6Z82, Aradu.Z7TG8, Aradu.Z9YF8, Aradu.ZD05E, Aradu.ZE3IA, Aradu.ZG46M, Aradu.ZH02M, Aradu.ZHM8Y, Aradu.ZK7M3, Aradu.ZL6EF, Aradu.ZP4JC, Aradu.ZR3JQ, Aradu.ZZ4N0